Selenocysteinyl-tRNA(Sec) biosynthesis in Salmo trutta

Class: Aminoacyl-tRNA biosynthesis. Proteins placed by automatic annotation (unreviewed entries).

Sub-pathway: selenocysteinyl-tRNA(Sec) from L-seryl-tRNA(Sec) (archaeal/eukaryal route)
Step 2 of 2: O-phospho-L-seryl-tRNA(Sec):L-selenocysteinyl-tRNA synthase (EC 2.9.1.2). Genes: SEPSECS (A0A674CN17)
  O-phospho-L-seryl-tRNA(Sec) + selenophosphate + H2O = L-selenocysteinyl-tRNA(Sec) + 2 phosphate [RHEA:25041]
